Quinolate metabolism in Gavia stellata

Class: Secondary metabolite metabolism. Proteins placed by automatic annotation (unreviewed entries).

Member: aminocarboxymuconate-semialdehyde decarboxylase (EC 4.1.1.45). Genes: N328_11615 (A0A093FBT0)
  (2Z,4Z)-2-amino-3-carboxymuconate 6-semialdehyde + H(+) = 2-aminomuconate 6-semialdehyde + CO2 [RHEA:16557]
